Tetrahydrobiopterin biosynthesis in Saimiri boliviensis boliviensis

Class: Cofactor biosynthesis. Proteins placed by automatic annotation (unreviewed entries).

Sub-pathway: tetrahydrobiopterin from 7,8-dihydroneopterin triphosphate
Step 1 of 3: 6-pyruvoyltetrahydropterin synthase (EC 4.2.3.12). Genes: ENSSBOG00000020174.1 (A0A2K6SGC0), ENSSBOG00000030539.1 (A0A2K6U8U5), ENSSBOG00000031538.1 (A0A2K6UF50)
  7,8-dihydroneopterin 3'-triphosphate = 6-pyruvoyl-5,6,7,8-tetrahydropterin + triphosphate + H(+) [RHEA:22048]

Not placed at a step:
Other members. Genes: ENSSBOG00000031538.1 (A0A2K6UF28)
